MapMan bin: Protein homeostasis > protein quality control > Hsp60 chaperone system > Hsp60-co-chaperone (Hsp10)
Species: Setaria viridis
Database: MapMan bin assignment (PLAZA 5.0)
Identifier: 19.1.7.3
Parent bin: Protein homeostasis > protein quality control > Hsp60 chaperone system

Genes assigned to this bin (3):
- LOC117835898 (10 kDa chaperonin, mitochondrial)
- LOC117840377 (10 kDa chaperonin 1, chloroplastic)
- LOC117845979 (10 kDa chaperonin, mitochondrial)
